Methylglyoxal degradation in Hydrogenovibrio crunogenus

Class: Secondary metabolite metabolism. Proteins placed by automatic annotation (unreviewed entries).

Sub-pathway: (R)-lactate from methylglyoxal
Step 1 of 2: lactoylglutathione lyase (EC 4.4.1.5). Genes: gloA (GHNINEIG_01633, A0A4P7P0G1)
  (R)-S-lactoylglutathione = methylglyoxal + glutathione [RHEA:19069]
Step 2 of 2: hydroxyacylglutathione hydrolase (EC 3.1.2.6). Genes: gloB (GHNINEIG_00989, A0A4P7NZ38)
  an S-(2-hydroxyacyl)glutathione + H2O = a 2-hydroxy carboxylate + glutathione + H(+) [RHEA:21864]
